XMP biosynthesis via salvage pathway in Actinobacillus delphinicola

Class: Purine metabolism. Proteins placed by automatic annotation (unreviewed entries).

Sub-pathway: XMP from xanthine
Step 1 of 1: xanthine phosphoribosyltransferase (EC 2.4.2.22); hypoxanthine phosphoribosyltransferase (EC 2.4.2.8). Genes: gpt (NCTC12871_00033, A0A448TS17)
  XMP + diphosphate = xanthine + 5-phospho-alpha-D-ribose 1-diphosphate [RHEA:10800]
  IMP + diphosphate = hypoxanthine + 5-phospho-alpha-D-ribose 1-diphosphate [RHEA:17973]
  GMP + diphosphate = guanine + 5-phospho-alpha-D-ribose 1-diphosphate [RHEA:25424]
